Isopentenyl diphosphate biosynthesis via mevalonate pathway in Cryobacterium algoritolerans

Class: Isoprenoid biosynthesis. Proteins placed by automatic annotation (unreviewed entries).

Member: hydroxymethylglutaryl-CoA reductase (EC 1.1.1.88). Genes: E3O19_00690 (A0A4R8WXD1)
  (R)-mevalonate + 2 NAD(+) + CoA = (3S)-3-hydroxy-3-methylglutaryl-CoA + 2 NADH + 2 H(+) [RHEA:14833]
Other members. Genes: E3O19_00695 (A0A4R8WXL6)
